# Ubiquinone and other terpenoid-quinone biosynthesis - Rhizobium bangladeshense
KEGG pathway rban00130
Organism: Rhizobium bangladeshense (Prokaryotes > Bacteria > Alphaproteobacteria > Rhizobium)
Projected from a reference pathway through KEGG orthologs, so not all of it need apply to this organism.
Only part of this genome's gene assignments is listed here.
Class: Metabolism > Metabolism of cofactors and vitamins

Ubiquinone biosynthesis, prokaryotes, chorismate (+ polyprenyl-PP) => ubiquinol (module M00117, partly present)
1) Chorismate <=> 4-Hydroxybenzoate. Reaction R01302.
2) 4-Hydroxybenzoate + all-trans-Polyprenyl diphosphate => 4-Hydroxy-3-polyprenylbenzoate. all-trans-Polyprenyl diphosphate + 4-Hydroxybenzoate <=> 4-Hydroxy-3-polyprenylbenzoate + Diphosphate (R05000, EC 2.5.1.39). Catalysed by 4-hydroxybenzoate polyprenyltransferase: J2J98_04395.
3) 4-Hydroxy-3-polyprenylbenzoate => 2-Polyprenylphenol. Reaction R04985.
4) 2-Polyprenylphenol => 2-Polyprenyl-6-hydroxyphenol. Reaction R08768.
5) 2-Polyprenyl-6-hydroxyphenol => 2-Polyprenyl-6-methoxyphenol. 2-Polyprenyl-6-hydroxyphenol + S-Adenosyl-L-methionine <=> 2-Polyprenyl-6-methoxyphenol + S-Adenosyl-L-homocysteine (R08769, EC 2.1.1.222). Catalysed by 2-polyprenyl-6-hydroxyphenyl methylase / 3-demethylubiquinone-9 3-methyltransferase: ubiG (J2J98_19100).
6) 2-Polyprenyl-6-methoxyphenol => 2-Methoxy-6-all-trans-polyprenyl-1,4-benzoquinol. 2-Polyprenyl-6-methoxyphenol + Oxygen <=> 2-Methoxy-6-all-trans-polyprenyl-1,4-benzoquinol + H2O (R12658, EC 1.14.13.-). Catalysed by 2-octaprenyl-6-methoxyphenol hydroxylase: J2J98_10145.
7) 2-Methoxy-6-all-trans-polyprenyl-1,4-benzoquinol => 5-Methoxy-2-methyl-3-(all-trans-polyprenyl)benzene-1,4-diol. S-Adenosyl-L-methionine + 2-Methoxy-6-all-trans-polyprenyl-1,4-benzoquinol <=> S-Adenosyl-L-homocysteine + 5-Methoxy-2-methyl-3-(all-trans-polyprenyl)benzene-1,4-diol (R09737, EC 2.1.1.201). Catalysed by demethylmenaquinone methyltransferase / 2-methoxy-6-polyprenyl-1,4-benzoquinol methylase: ubiE (J2J98_01745).
8) 5-Methoxy-2-methyl-3-(all-trans-polyprenyl)benzene-1,4-diol => 3-Demethylubiquinol. Reaction R12067.
9) 3-Demethylubiquinol => Ubiquinol. S-Adenosyl-L-methionine + 3-Demethylubiquinol <=> S-Adenosyl-L-homocysteine + Ubiquinol (R12657, EC 2.1.1.64). Catalysed by 2-polyprenyl-6-hydroxyphenyl methylase / 3-demethylubiquinone-9 3-methyltransferase: ubiG.

Further reactions
- Demethylmenaquinol => Menaquinol. Demethylmenaquinol + S-Adenosyl-L-methionine <=> Menaquinol + S-Adenosyl-L-homocysteine (R09736, EC 2.1.1.163). Catalysed by demethylmenaquinone methyltransferase / 2-methoxy-6-polyprenyl-1,4-benzoquinol methylase: ubiE.
- Phylloquinone => Phylloquinol. Phylloquinone + NADH + H+ <=> Phylloquinol + NAD+ (R03816, EC 1.6.5.2). Catalysed by NAD(P)H dehydrogenase (quinone): J2J98_01380; NAD(P)H dehydrogenase (quinone): wrbA (J2J98_08870); NAD(P)H dehydrogenase (quinone): J2J98_13940.
- Menaquinone => Menaquinol. Menaquinone + H+ + NADH <=> Menaquinol + NAD+ (R02964, EC 1.6.5.2). Catalysed by NAD(P)H dehydrogenase (quinone): J2J98_01380; NAD(P)H dehydrogenase (quinone): wrbA; NAD(P)H dehydrogenase (quinone): J2J98_13940.
- 3-(4-Hydroxyphenyl)pyruvate => Homogentisate. 3-(4-Hydroxyphenyl)pyruvate + Oxygen <=> Homogentisate + CO2 (R02521, EC 1.13.11.27). Catalysed by 4-hydroxyphenylpyruvate dioxygenase: hppD (J2J98_08710).
- 2-Polyprenyl-6-methoxyphenol + Oxygen <=> 2-Polyprenyl-6-methoxy-1,4-benzoquinone + H2O (R08773, EC 1.14.13.-). Catalysed by 2-octaprenyl-6-methoxyphenol hydroxylase: J2J98_10145.
- 2-Polyprenyl-6-methoxy-1,4-benzoquinone + S-Adenosyl-L-methionine <=> 2-Polyprenyl-3-methyl-6-methoxy-1,4-benzoquinone + S-Adenosyl-L-homocysteine (R08774). Catalysed by demethylmenaquinone methyltransferase / 2-methoxy-6-polyprenyl-1,4-benzoquinol methylase: ubiE.
